# Plekha3
Organism: Mus musculus (translated from human by orthology)
Evidence: text mining, prediction, high-throughput screens or automatic expansion of pathway diagrams; not curated as such by hand
Identifier: Q9ERS4
Protein name: Pleckstrin homology domain-containing family A member 3

Text-mined or predicted regulation:
1. Transcription factors without a cited paper, each regulates transcription of Plekha3: Esr2 [ReMap, DoRothEA confidence D]; Ets1, Fos, Hnf4a, Tfap2c [PAZAR, DoRothEA confidence D]